Thiamine diphosphate biosynthesis in Lederbergia lenta

Class: Cofactor biosynthesis. Proteins placed by automatic annotation (unreviewed entries).

Sub-pathway: 4-methyl-5-(2-phosphoethyl)-thiazole from 5-(2-hydroxyethyl)-4-methylthiazole
Step 1 of 1: hydroxyethylthiazole kinase (EC 2.7.1.50). Genes: thiM (NCTC4824_02204, A0A2X4W129)
  5-(2-hydroxyethyl)-4-methylthiazole + ATP = 4-methyl-5-(2-phosphooxyethyl)-thiazole + ADP + H(+) [RHEA:24212]

Sub-pathway: thiamine phosphate from 4-amino-2-methyl-5-diphosphomethylpyrimidine and 4-methyl-5-(2-phosphoethyl)-thiazole
Step 1 of 1: thiamine phosphate synthase (EC 2.5.1.3). Genes: thiE (NCTC4824_02205, A0A2X4WEJ3)
  2-[(2R,5Z)-2-carboxy-4-methylthiazol-5(2H)-ylidene]ethyl phosphate + 4-amino-2-methyl-5-(diphosphooxymethyl)pyrimidine + 2 H(+) = thiamine phosphate + CO2 + diphosphate [RHEA:47844]
  2-(2-carboxy-4-methylthiazol-5-yl)ethyl phosphate + 4-amino-2-methyl-5-(diphosphooxymethyl)pyrimidine + 2 H(+) = thiamine phosphate + CO2 + diphosphate [RHEA:47848]
  4-methyl-5-(2-phosphooxyethyl)-thiazole + 4-amino-2-methyl-5-(diphosphooxymethyl)pyrimidine + H(+) = thiamine phosphate + diphosphate [RHEA:22328]

Not placed at a step:
Member: tRNA uracil 4-sulfurtransferase (EC 2.8.1.4). Genes: thiI (NCTC4824_01362, A0A2X4VVS9)
  [ThiI sulfur-carrier protein]-S-sulfanyl-L-cysteine + a uridine in tRNA + 2 reduced [2Fe-2S]-[ferredoxin] + ATP + H(+) = [ThiI sulfur-carrier protein]-L-cysteine + a 4-thiouridine in tRNA + 2 oxidized [2Fe-2S]-[ferredoxin] + AMP + diphosphate [RHEA:24176]
  [ThiS sulfur-carrier protein]-C-terminal Gly-Gly-AMP + S-sulfanyl-L-cysteinyl-[cysteine desulfurase] + AH2 = [ThiS sulfur-carrier protein]-C-terminal-Gly-aminoethanethioate + L-cysteinyl-[cysteine desulfurase] + A + AMP + 2 H(+) [RHEA:43340]
Member: thiazole synthase (EC 2.8.1.10). Genes: thiG (NCTC4824_01716, A0A2X4VVK1)
  [ThiS sulfur-carrier protein]-C-terminal-Gly-aminoethanethioate + 2-iminoacetate + 1-deoxy-D-xylulose 5-phosphate = [ThiS sulfur-carrier protein]-C-terminal Gly-Gly + 2-[(2R,5Z)-2-carboxy-4-methylthiazol-5(2H)-ylidene]ethyl phosphate + 2 H2O + H(+) [RHEA:26297]
Member: aminopyrimidine aminohydrolase (EC 3.5.99.2). Genes: tenA (NCTC4824_02198, A0A2X4WEI3)
  4-amino-5-aminomethyl-2-methylpyrimidine + H2O = 4-amino-5-hydroxymethyl-2-methylpyrimidine + NH4(+) [RHEA:31799]
  thiamine + H2O = 5-(2-hydroxyethyl)-4-methylthiazole + 4-amino-5-hydroxymethyl-2-methylpyrimidine + H(+) [RHEA:17509]
